A KEGG organism pathway
Organism: Sulfuriroseicoccus oceanibius (Prokaryotes > Bacteria > Verrucomicrobiota > Sulfuriroseicoccus)
The steps and any description are KEGG's general ones. This genome's genes are matched to them by orthology.

## Reaction sequence 1
1) 5-Phospho-alpha-D-ribose 1-diphosphate + L-Glutamine => 5-Phosphoribosylamine. 5-Phosphoribosylamine + Diphosphate + L-Glutamate <=> L-Glutamine + 5-Phospho-alpha-D-ribose 1-diphosphate + H2O (R01072, EC 2.4.2.14). Catalysed by amidophosphoribosyltransferase: G3M56_009480.
2) 5-Phosphoribosylamine => 5'-Phosphoribosylglycinamide. ATP + 5-Phosphoribosylamine + Glycine <=> ADP + Orthophosphate + 5'-Phosphoribosylglycinamide (R04144, EC 6.3.4.13). Catalysed by phosphoribosylamine---glycine ligase: purD (G3M56_008425).
3) 5'-Phosphoribosylglycinamide => 5'-Phosphoribosyl-N-formylglycinamide. 10-Formyltetrahydrofolate + 5'-Phosphoribosylglycinamide <=> Tetrahydrofolate + 5'-Phosphoribosyl-N-formylglycinamide (R04325, EC 2.1.2.2). Catalysed by phosphoribosylglycinamide formyltransferase 1: G3M56_007680.
4) 5'-Phosphoribosyl-N-formylglycinamide => 2-(Formamido)-N1-(5'-phosphoribosyl)acetamidine. ATP + 5'-Phosphoribosyl-N-formylglycinamide + L-Glutamine + H2O <=> ADP + Orthophosphate + 2-(Formamido)-N1-(5'-phosphoribosyl)acetamidine + L-Glutamate (R04463, EC 6.3.5.3). Catalysed by phosphoribosylformylglycinamidine synthase subunit PurQ / glutaminase: purQ (G3M56_009490); phosphoribosylformylglycinamidine synthase subunit PurSL: purL (G3M56_009495).
5) 2-(Formamido)-N1-(5'-phosphoribosyl)acetamidine => Aminoimidazole ribotide. ATP + 2-(Formamido)-N1-(5'-phosphoribosyl)acetamidine <=> ADP + Orthophosphate + Aminoimidazole ribotide (R04208, EC 6.3.3.1). Catalysed by phosphoribosylformylglycinamidine cyclo-ligase: purM (G3M56_009485).
6) Aminoimidazole ribotide => 5-Carboxyamino-1-(5-phospho-D-ribosyl)imidazole. ATP + Aminoimidazole ribotide + HCO3- <=> ADP + Orthophosphate + 5-Carboxyamino-1-(5-phospho-D-ribosyl)imidazole (R07404, EC 6.3.4.18). Catalysed by 5-(carboxyamino)imidazole ribonucleotide synthase: G3M56_005645.
7) 5-Carboxyamino-1-(5-phospho-D-ribosyl)imidazole <=> 1-(5-Phospho-D-ribosyl)-5-amino-4-imidazolecarboxylate (R07405, EC 5.4.99.18). Catalysed by 5-(carboxyamino)imidazole ribonucleotide mutase: purE (G3M56_005640).
8) 1-(5-Phospho-D-ribosyl)-5-amino-4-imidazolecarboxylate <=> 1-(5'-Phosphoribosyl)-5-amino-4-(N-succinocarboxamide)-imidazole. ATP + 1-(5-Phospho-D-ribosyl)-5-amino-4-imidazolecarboxylate + L-Aspartate <=> ADP + Orthophosphate + 1-(5'-Phosphoribosyl)-5-amino-4-(N-succinocarboxamide)-imidazole (R04591, EC 6.3.2.6). Catalysed by phosphoribosylaminoimidazole-succinocarboxamide synthase: G3M56_009505.
9) 1-(5'-Phosphoribosyl)-5-amino-4-(N-succinocarboxamide)-imidazole <=> 1-(5'-Phosphoribosyl)-5-amino-4-imidazolecarboxamide. 1-(5'-Phosphoribosyl)-5-amino-4-(N-succinocarboxamide)-imidazole <=> Fumarate + 1-(5'-Phosphoribosyl)-5-amino-4-imidazolecarboxamide (R04559, EC 4.3.2.2). Catalysed by adenylosuccinate lyase: G3M56_000355.
10) 1-(5'-Phosphoribosyl)-5-amino-4-imidazolecarboxamide => 1-(5'-Phosphoribosyl)-5-formamido-4-imidazolecarboxamide. 10-Formyltetrahydrofolate + 1-(5'-Phosphoribosyl)-5-amino-4-imidazolecarboxamide <=> Tetrahydrofolate + 1-(5'-Phosphoribosyl)-5-formamido-4-imidazolecarboxamide (R04560, EC 2.1.2.3). Catalysed by phosphoribosylaminoimidazolecarboxamide formyltransferase / IMP cyclohydrolase: purH (G3M56_006920).
11) 1-(5'-Phosphoribosyl)-5-formamido-4-imidazolecarboxamide <=> IMP. IMP + H2O <=> 1-(5'-Phosphoribosyl)-5-formamido-4-imidazolecarboxamide (R01127, EC 3.5.4.10). Catalysed by phosphoribosylaminoimidazolecarboxamide formyltransferase / IMP cyclohydrolase: purH.

## Reaction sequence 2
1) IMP => Xanthosine 5'-phosphate. IMP + NAD+ + H2O <=> Xanthosine 5'-phosphate + NADH + H+ (R01130, EC 1.1.1.205). Catalysed by IMP dehydrogenase: guaB (G3M56_005810).
2) Xanthosine 5'-phosphate => GMP. ATP + Xanthosine 5'-phosphate + Ammonia <=> AMP + Diphosphate + GMP (R01230, EC 6.3.5.2). Catalysed by GMP synthase (glutamine-hydrolysing): guaA (G3M56_005815). Alternatively: ATP + Xanthosine 5'-phosphate + L-Glutamine + H2O <=> AMP + Diphosphate + GMP + L-Glutamate (R01231, EC 6.3.5.2). Catalysed by GMP synthase (glutamine-hydrolysing): guaA.
3) GMP <=> GDP. ATP + GMP <=> ADP + GDP (R00332, EC 2.7.4.8). Catalysed by guanylate kinase: gmk (G3M56_002960).
4) GDP <=> GTP. ATP + GDP <=> ADP + GTP (R00330, EC 2.7.4.6). Catalysed by nucleoside-diphosphate kinase: ndk (G3M56_013270).

## Reaction sequence 3
1) IMP => N6-(1,2-Dicarboxyethyl)-AMP. GTP + IMP + L-Aspartate <=> GDP + Orthophosphate + N6-(1,2-Dicarboxyethyl)-AMP (R01135, EC 6.3.4.4). Catalysed by adenylosuccinate synthase: G3M56_010855.
2) N6-(1,2-Dicarboxyethyl)-AMP => AMP. N6-(1,2-Dicarboxyethyl)-AMP <=> Fumarate + AMP (R01083, EC 4.3.2.2). Catalysed by adenylosuccinate lyase: G3M56_000355.
3) AMP <=> ADP. ATP + AMP <=> 2 ADP (R00127, EC 2.7.4.3). Catalysed by adenylate kinase: G3M56_000160, G3M56_003115.
4) ADP <=> ATP. ATP + NDP <=> ADP + Nucleoside triphosphate (R00331, EC 2.7.4.6). Catalysed by nucleoside-diphosphate kinase: ndk.

## Reaction sequence 4
1) ADP => dADP. dADP + Thioredoxin disulfide + H2O <=> Thioredoxin + ADP (R02017, EC 1.17.4.1). Catalysed by ribonucleoside-diphosphate reductase alpha chain: G3M56_012510; ribonucleoside-diphosphate reductase beta chain: G3M56_012505.
2) dADP <=> dATP. ATP + dADP <=> ADP + dATP (R01137, EC 2.7.4.6). Catalysed by nucleoside-diphosphate kinase: ndk.
3) New starting compound: GDP => dGDP. dGDP + Thioredoxin disulfide + H2O <=> GDP + Thioredoxin (R02019, EC 1.17.4.1). Catalysed by ribonucleoside-diphosphate reductase alpha chain: G3M56_012510; ribonucleoside-diphosphate reductase beta chain: G3M56_012505.
4) dGDP <=> dGTP. ATP + dGDP <=> ADP + dGTP (R01857, EC 2.7.4.6). Catalysed by nucleoside-diphosphate kinase: ndk.
5) New starting compound: CDP => dCDP. dCDP + Thioredoxin disulfide + H2O <=> Thioredoxin + CDP (R02024, EC 1.17.4.1). Catalysed by ribonucleoside-diphosphate reductase alpha chain: G3M56_012510; ribonucleoside-diphosphate reductase beta chain: G3M56_012505.
6) dCDP => dCTP. ATP + dCDP <=> ADP + dCTP (R02326, EC 2.7.4.6). Catalysed by nucleoside-diphosphate kinase: ndk.
7) New starting compound: UDP => dUDP. dUDP + Thioredoxin disulfide + H2O <=> Thioredoxin + UDP (R02018, EC 1.17.4.1). Catalysed by ribonucleoside-diphosphate reductase alpha chain: G3M56_012510; ribonucleoside-diphosphate reductase beta chain: G3M56_012505.
8) dUDP => dUTP. ATP + dUDP <=> ADP + dUTP (R02331, EC 2.7.4.6). Catalysed by nucleoside-diphosphate kinase: ndk.

## Reaction sequence 5 (genes listed for only part of it)
1) AMP => IMP. Reaction R00181. No gene is listed for this step.
2) IMP => Inosine. IMP + H2O <=> Inosine + Orthophosphate (R01126, EC 3.1.3.5). Catalysed by 5'-nucleotidase: G3M56_002840.
3) From the substrate of step 1: AMP => Adenosine. AMP + H2O <=> Adenosine + Orthophosphate (R00183, EC 3.1.3.5). Catalysed by 5'-nucleotidase: G3M56_002840.
4) Adenosine => Inosine. Adenosine + H2O <=> Inosine + Ammonia (R01560, EC 3.5.4.4). Catalysed by purine-nucleoside/S-methyl-5'-thioadenosine phosphorylase / adenosine deaminase: G3M56_012290.
5) Inosine <=> Hypoxanthine. Inosine + Orthophosphate <=> Hypoxanthine + alpha-D-Ribose 1-phosphate (R01863, EC 2.4.2.1). Catalysed by purine-nucleoside phosphorylase: G3M56_009755; purine-nucleoside/S-methyl-5'-thioadenosine phosphorylase / adenosine deaminase: G3M56_012290.
6) Hypoxanthine => Xanthine. Reaction R01768 or R01769. No gene is listed for this step.
7) Xanthine => Urate. Reaction R02103 or R02107. No gene is listed for this step.

## Reaction sequence 6 (genes listed for only part of it)
1) GMP => Guanosine. GMP + H2O <=> Guanosine + Orthophosphate (R01227, EC 3.1.3.5). Catalysed by 5'-nucleotidase: G3M56_002840.
2) Guanosine <=> Guanine. Guanosine + Orthophosphate <=> Guanine + alpha-D-Ribose 1-phosphate (R02147, EC 2.4.2.1). Catalysed by purine-nucleoside phosphorylase: G3M56_009755; purine-nucleoside/S-methyl-5'-thioadenosine phosphorylase / adenosine deaminase: G3M56_012290.
3) Guanine => Xanthine. Reaction R01676. No gene is listed for this step.
4) Xanthine => Urate. Reaction R02103 or R02107. No gene is listed for this step.

## Further reactions
- D-Ribose 5-phosphate => 5-Phospho-alpha-D-ribose 1-diphosphate. ATP + D-Ribose 5-phosphate <=> AMP + 5-Phospho-alpha-D-ribose 1-diphosphate (R01049, EC 2.7.6.1). Catalysed by ribose-phosphate pyrophosphokinase: G3M56_002675.
- 1-(5'-Phosphoribosyl)-5-amino-4-imidazolecarboxamide <=> 5-Amino-4-imidazolecarboxyamide. 1-(5'-Phosphoribosyl)-5-amino-4-imidazolecarboxamide + Diphosphate <=> 5-Amino-4-imidazolecarboxyamide + 5-Phospho-alpha-D-ribose 1-diphosphate (R04378, EC 2.4.2.7). Catalysed by adenine phosphoribosyltransferase: G3M56_010630.
- Hypoxanthine => IMP. IMP + Diphosphate <=> Hypoxanthine + 5-Phospho-alpha-D-ribose 1-diphosphate (R01132, EC 2.4.2.8). Catalysed by hypoxanthine phosphoribosyltransferase: hpt (G3M56_012485).
- Adenine <=> Deoxyadenosine. Deoxyadenosine + Orthophosphate <=> Adenine + 2-Deoxy-D-ribose 1-phosphate (R02557, EC 2.4.2.1). Catalysed by purine-nucleoside phosphorylase: G3M56_009755.
- dAMP <=> dADP. ATP + dAMP <=> ADP + dADP (R01547, EC 2.7.4.3). Catalysed by adenylate kinase: G3M56_000160, G3M56_003115.
- dAMP <=> Deoxyadenosine. dAMP + H2O <=> Deoxyadenosine + Orthophosphate (R02088, EC 3.1.3.5). Catalysed by 5'-nucleotidase: G3M56_002840.
- Deoxyinosine <=> Hypoxanthine. Deoxyinosine + Orthophosphate <=> Hypoxanthine + 2-Deoxy-D-ribose 1-phosphate (R02748, EC 2.4.2.1). Catalysed by purine-nucleoside phosphorylase: G3M56_009755.
- AMP <=> Adenine. AMP + Diphosphate <=> Adenine + 5-Phospho-alpha-D-ribose 1-diphosphate (R00190, EC 2.4.2.7). Catalysed by adenine phosphoribosyltransferase: G3M56_010630.
- Adenosine <=> Adenine. Adenosine + Orthophosphate <=> Adenine + alpha-D-Ribose 1-phosphate (R01561, EC 2.4.2.1). Catalysed by purine-nucleoside phosphorylase: G3M56_009755; purine-nucleoside/S-methyl-5'-thioadenosine phosphorylase / adenosine deaminase: G3M56_012290.
- Xanthine => Xanthosine 5'-phosphate. Xanthosine 5'-phosphate + Diphosphate <=> Xanthine + 5-Phospho-alpha-D-ribose 1-diphosphate (R02142, EC 2.4.2.8). Catalysed by hypoxanthine phosphoribosyltransferase: hpt.
- Xanthosine 5'-phosphate => Xanthosine. Xanthosine 5'-phosphate + H2O <=> Xanthosine + Orthophosphate (R02719, EC 3.1.3.5). Catalysed by 5'-nucleotidase: G3M56_002840.
- Xanthosine <=> Xanthine. Xanthosine + Orthophosphate <=> Xanthine + alpha-D-Ribose 1-phosphate (R02297, EC 2.4.2.1). Catalysed by purine-nucleoside phosphorylase: G3M56_009755.
- ATP => AMP. ATP + H2O <=> AMP + Diphosphate (R00087, EC 3.6.1.9). Catalysed by nucleoside triphosphate diphosphatase: mazG (G3M56_000820).
- ATP => 3',5'-Cyclic AMP. ATP <=> 3',5'-Cyclic AMP + Diphosphate (R00089, EC 4.6.1.1). Catalysed by adenylate cyclase: G3M56_002790.
- ATP => dATP. ATP + Formate <=> dATP + CO2 + H2O (R11634, EC 1.1.98.6). Catalysed by ribonucleoside-triphosphate reductase (formate): nrdD (G3M56_003570).
- Guanine => GMP. GMP + Diphosphate <=> Guanine + 5-Phospho-alpha-D-ribose 1-diphosphate (R01229, EC 2.4.2.8). Catalysed by hypoxanthine phosphoribosyltransferase: hpt.
- dGTP => dGMP. dGTP + H2O <=> dGMP + Diphosphate (R01855, EC 3.6.1.-). Catalysed by XTP/dITP diphosphohydrolase: rdgB (G3M56_010785).
- dGMP <=> Deoxyguanosine. dGMP + H2O <=> Deoxyguanosine + Orthophosphate (R01968, EC 3.1.3.5). Catalysed by 5'-nucleotidase: G3M56_002840.
- dGMP <=> dGDP. ATP + dGMP <=> ADP + dGDP (R02090, EC 2.7.4.8). Catalysed by guanylate kinase: gmk.
- N6-Succino-2-amino-2'-deoxyadenylate => dZMP. N6-Succino-2-amino-2'-deoxyadenylate <=> dZMP + Fumarate (R12851, EC 4.3.2.2). Catalysed by adenylosuccinate lyase: G3M56_000355.
- dZMP => dZDP. dZMP + ATP <=> dZDP + ADP (R12852, EC 2.7.4.8). Catalysed by guanylate kinase: gmk.
- dZDP => dZTP. dZDP + ATP <=> dZTP + ADP (R12853, EC 2.7.4.6). Catalysed by nucleoside-diphosphate kinase: ndk.
- Deoxyguanosine <=> Guanine. Deoxyguanosine + Orthophosphate <=> Guanine + 2-Deoxy-D-ribose 1-phosphate (R01969, EC 2.4.2.1). Catalysed by purine-nucleoside phosphorylase: G3M56_009755.
- dGTP => Deoxyguanosine. dGTP + H2O <=> Deoxyguanosine + Triphosphate (R01856, EC 3.1.5.1). Catalysed by dGTPase: dgt (G3M56_013220).
- GTP => GMP. GTP + H2O <=> GMP + Diphosphate (R00426, EC 3.6.1.9). Catalysed by nucleoside triphosphate diphosphatase: mazG.
- Guanosine 3'-diphosphate 5'-triphosphate <=> Guanosine 3',5'-bis(diphosphate). Guanosine 3'-diphosphate 5'-triphosphate + H2O <=> Guanosine 3',5'-bis(diphosphate) + Orthophosphate (R03409, EC 3.6.1.11, 3.6.1.40). Catalysed by exopolyphosphatase / guanosine-5'-triphosphate,3'-diphosphate pyrophosphatase: G3M56_006085.
- GTP => 3',5'-Cyclic GMP. GTP <=> 3',5'-Cyclic GMP + Diphosphate (R00434, EC 4.6.1.1). Catalysed by adenylate cyclase: G3M56_002790.
- GTP => dGTP. GTP + Formate <=> dGTP + CO2 + H2O (R11633, EC 1.1.98.6). Catalysed by ribonucleoside-triphosphate reductase (formate): nrdD.
- IDP <=> ITP. ATP + IDP <=> ADP + ITP (R00722, EC 2.7.4.6). Catalysed by nucleoside-diphosphate kinase: ndk.
- ITP => IMP. ITP + H2O <=> IMP + Diphosphate (R00720, EC 3.6.1.66). Catalysed by XTP/dITP diphosphohydrolase: rdgB; nucleoside triphosphate diphosphatase: mazG.
- ADP-ribose => D-Ribose 5-phosphate. ADP-ribose + H2O <=> AMP + D-Ribose 5-phosphate (R01054, EC 3.6.1.13, 3.6.1.-). Catalysed by ADP-ribose diphosphatase: G3M56_005050.
- alpha-D-Ribose 1-phosphate <=> D-Ribose 5-phosphate (R01057, EC 5.4.2.2). Catalysed by phosphoglucomutase: G3M56_009830.
- XTP => Xanthosine 5'-phosphate. XTP + H2O <=> Xanthosine 5'-phosphate + Diphosphate (R02720, EC 3.6.1.66). Catalysed by XTP/dITP diphosphohydrolase: rdgB.
- dIDP <=> dITP. ATP + dIDP <=> ADP + dITP (R03530, EC 2.7.4.6). Catalysed by nucleoside-diphosphate kinase: ndk.
- dITP => 2'-Deoxyinosine 5'-phosphate. dITP + H2O <=> 2'-Deoxyinosine 5'-phosphate + Diphosphate (R03531, EC 3.6.1.66). Catalysed by XTP/dITP diphosphohydrolase: rdgB.
- 2',3'-Cyclic AMP => 3'-AMP. 2',3'-Cyclic AMP + H2O <=> 3'-AMP (R03537, EC 3.1.4.16). Catalysed by 2',3'-cyclic-nucleotide 2'-phosphodiesterase: G3M56_002400.
- 2',3'-Cyclic GMP => Guanosine 3'-phosphate. 2',3'-Cyclic GMP + H2O <=> Guanosine 3'-phosphate (R05135, EC 3.1.4.16). Catalysed by 2',3'-cyclic-nucleotide 2'-phosphodiesterase: G3M56_002400.
- Sulfate => Adenylyl sulfate. ATP + Sulfate <=> Diphosphate + Adenylyl sulfate (R00529, EC 2.7.7.4). Catalysed by sulfate adenylyltransferase subunit 1: cysN (G3M56_002305); sulfate adenylyltransferase subunit 2: cysD (G3M56_002300).
- Adenylyl sulfate => 3'-Phosphoadenylyl sulfate. ATP + Adenylyl sulfate <=> ADP + 3'-Phosphoadenylyl sulfate (R00509, EC 2.7.1.25). Catalysed by adenylylsulfate kinase: cysC (G3M56_002295).

## Compounds on the reference map, across all species
ATP; ADP; CO2; Ammonia; AMP; GDP; Glycine; DNA; GTP; RNA; Glyoxylate; 3'-Phosphoadenylyl sulfate; Adenosine 3',5'-bisphosphate; Sulfate; L-Glutamine; ITP; Urea; IDP; D-Ribose 5-phosphate; 5-Phospho-alpha-D-ribose 1-diphosphate; IMP; dATP; GMP; Adenine; Carbamoyl phosphate; dADP; Oxalate; Adenosine; Adenylyl sulfate; Guanine; Hypoxanthine; dGTP; HCO3-; Inosine; ADP-ribose; Deoxyguanosine; dAMP; dGDP; dGMP; Urate; Xanthine; Guanosine; Allantoate; Deoxyadenosine; 3',5'-Cyclic AMP; (S)-Ureidoglycolate; alpha-D-Ribose 1-phosphate; Xanthosine 5'-phosphate; XTP; Oxalureate; 3',5'-Cyclic GMP; Guanosine 3',5'-bis(diphosphate); P1,P4-Bis(5'-adenosyl)tetraphosphate; P1,P4-Bis(5'-guanosyl) tetraphosphate; dIDP; dITP; 3'-AMP; Oxamate; Xanthosine; (S)-Ureidoglycine; (R)(-)-Allantoin; (S)-Allantoin; 2',3'-Cyclic AMP; N-Formiminoglycine; 5-Phosphoribosylamine; Aminoimidazole ribotide; Adenosine tetraphosphate; Inosine 5'-tetraphosphate; N6-(1,2-Dicarboxyethyl)-AMP; 5'-Phosphoribosylglycinamide; 5-Amino-4-imidazolecarboxyamide; 5'-Phosphoribosyl-N-formylglycinamide; P1,P4-Bis(5'-xanthosyl) tetraphosphate; Guanosine 3'-diphosphate 5'-triphosphate; 2-(Formamido)-N1-(5'-phosphoribosyl)acetamidine; 1-(5'-Phosphoribosyl)-5-amino-4-imidazolecarboxamide; 1-(5'-Phosphoribosyl)-5-formamido-4-imidazolecarboxamide; 1-(5-Phospho-D-ribosyl)-5-amino-4-imidazolecarboxylate; 1-(5'-Phosphoribosyl)-5-amino-4-(N-succinocarboxamide)-imidazole; 5-Aminoimidazole; Deoxyinosine; Urate-3-ribonucleoside; 5-Ureido-4-imidazole carboxylate; 5-Amino-4-imidazole carboxylate; Acetyl adenylate; Guanosine 3'-phosphate; 2',3'-Cyclic GMP; Imidazolone; 2'-Deoxyinosine 5'-phosphate; P1,P3-Bis(5'-adenosyl) triphosphate; 5'-Benzoylphosphoadenosine; 5'-Butyrylphosphoinosine; 5-Hydroxyisourate; 5-Hydroxy-2-oxo-4-ureido-2,5-dihydro-1H-imidazole-5-carboxylate; 5-Carboxyamino-1-(5-phospho-D-ribosyl)imidazole; N6-Succino-2-amino-2'-deoxyadenylate; dZMP; dZDP; dZTP; 8-Hydroxyadenine; 2,8-Dihydroxyadenine

Name of this pathway: Purine metabolism - Sulfuriroseicoccus oceanibius
KEGG pathway soa00230
Class: Metabolism > Nucleotide metabolism

## Modules complete in this genome
- De novo purine biosynthesis, PRPP + glutamine => IMP (M00048)
- Adenine ribonucleotide biosynthesis, IMP => ADP,ATP (M00049)
- Guanine ribonucleotide biosynthesis, IMP => GDP,GTP (M00050)
- Deoxyribonucleotide biosynthesis, ADP/GDP/CDP/UDP => dATP/dGTP/dCTP/dUTP (M00053)
- PRPP biosynthesis, ribose-5P => PRPP (M00005)

## Related pathways
- Pentose phosphate pathway; Arginine biosynthesis; Alanine, aspartate and glutamate metabolism; Glycine, serine and threonine metabolism; Histidine metabolism; Glyoxylate and dicarboxylate metabolism; Thiamine metabolism; Riboflavin metabolism; Folate biosynthesis
